Organism: Penicillium steckii. Proteins placed by automatic annotation (unreviewed entries).

Member: glycine hydroxymethyltransferase (EC 2.1.2.1). Genes: PENSTE_c016G07188 (A0A1V6SYR1), PENSTE_c003G09555 (A0A1V6TQR3)
  (6R)-5,10-methylene-5,6,7,8-tetrahydrofolate + glycine + H2O = (6S)-5,6,7,8-tetrahydrofolate + L-serine [RHEA:15481]
Member: formate--tetrahydrofolate ligase (EC 6.3.4.3). Genes: PENSTE_c002G02144 (A0A1V6TUB7)
  (6S)-5,6,7,8-tetrahydrofolate + formate + ATP = (6R)-10-formyltetrahydrofolate + ADP + phosphate [RHEA:20221]
Other members. Genes: PENSTE_c015G05863 (A0A1V6SZM1), PENSTE_c001G10339 (A0A1V6TYV5)

Pathway: tetrahydrofolate interconversion (one-carbon metabolism) in Penicillium steckii.
